A KEGG organism pathway
Organism: Candidatus Profftia lariciata (Prokaryotes > Bacteria > Enterobacteria > Profftia)
Derived from the reference map by orthology, which does not show that the pathway is active here.

## Reactions
- di-trans,poly-cis-Undecaprenyl diphosphate => di-trans,poly-cis-Undecaprenyl phosphate. di-trans,poly-cis-Undecaprenyl diphosphate + H2O <=> di-trans,poly-cis-Undecaprenyl phosphate + Orthophosphate (R05627, EC 3.6.1.27). Catalysed by undecaprenyl-diphosphatase: uppP (GII40_00200).

The pathway described above: Teichoic acid biosynthesis - Candidatus Profftia lariciata
KEGG pathway plar00552
Class: Metabolism > Glycan biosynthesis and metabolism

Teichoic acids (TAs) are a class of cell surface glycopolymers found in the cell wall of Gram-positive bacteria. They are anionic polymers consisting of glycerol phosphate (GroP) or ribitol phosphate (RboP) repeat units linked by phosphodiester bonds. There are two types of teichoic acids: wall teichoic acid (WTA), which is attached to peptidoglycan by a disaccharide linkage unit, and lipoteichoic acid (LTA), which is attached to the plasma membrane by the Glc-DAG anchor. The repat units of both WTA and LTA may further be modified by glycosyl residues and/or D-alanine esters, generating structural variations.
